Acetyl-CoA biosynthesis in Aspergillus piperis CBS 112811

Class: Metabolic intermediate biosynthesis. Proteins placed by automatic annotation (unreviewed entries).

Sub-pathway: acetyl-CoA from acetate
Step 1 of 2: acetate kinase (EC 2.7.2.1). Genes: BO85DRAFT_482407 (A0A8G1VGI9)
  acetate + ATP = acetyl phosphate + ADP [RHEA:11352]
